Glycine biosynthesis in Aquisalinus flavus

Class: Amino-acid biosynthesis. Proteins placed by automatic annotation (unreviewed entries).

Sub-pathway: glycine from L-serine
Step 1 of 1: glycine hydroxymethyltransferase (EC 2.1.2.1). Genes: glyA (GCM10011342_10060, A0A8J2V1Q4)
  (6R)-5,10-methylene-5,6,7,8-tetrahydrofolate + glycine + H2O = (6S)-5,6,7,8-tetrahydrofolate + L-serine [RHEA:15481]
